One subsystem of AGORA2 Obesumbacterium proteus DSM 2777, a genome-scale metabolic model of Obesumbacterium proteus DSM 2777, version 2.01: 323 reactions (part 1 of 2).
Reactions are grouped by the subsystem they have in other AGORA2 strains.

1. 1,5-Diaminopentane diffusion extracellular to periplasm
   1,5-Diaminopentane [extracellular] ⇌ 1,5-Diaminopentane [periplasm]

2. Lysine/Cadaverine antiporter, periplasmatic
   1,5-Diaminopentane [cytoplasm] + proton [periplasm] + L-lysine [periplasm] ⇌ 1,5-Diaminopentane [periplasm] + proton [cytoplasm] + L-lysine [cytoplasm]

3. L-lysine reversible transport via proton symport, periplasmatic
   proton [periplasm] + L-lysine [periplasm] ⇌ proton [cytoplasm] + L-lysine [cytoplasm]

4. L-lysine transport out via proton antiport (cytoplasm to extracellular), periplasmatic
   proton [periplasm] + L-lysine [cytoplasm] → proton [cytoplasm] + L-lysine [periplasm]

5. L-lysine diffusion extracellular to periplasm
   L-lysine [extracellular] ⇌ L-lysine [periplasm]

6. meso-2,6-Diaminoheptanedioate diffusion extracellular to periplasm
   meso-2,6-Diaminoheptanedioate [extracellular] ⇌ meso-2,6-Diaminoheptanedioate [periplasm]

7. meso-2,6-Diaminoheptanedioate transport via proton symport, reversible, periplasmatic
   meso-2,6-Diaminoheptanedioate [periplasm] + proton [periplasm] ⇌ meso-2,6-Diaminoheptanedioate [cytoplasm] + proton [cytoplasm]

8. 2-Dehydro-3-deoxy-D-gluconate diffusion extracellular to periplasm
   2-Dehydro-3-deoxy-D-gluconate [extracellular] ⇌ 2-Dehydro-3-deoxy-D-gluconate [periplasm]

9. 2-dehydro-3-deoxy-D-gluconate transport via proton symport, reversible, periplasmatic
   2-Dehydro-3-deoxy-D-gluconate [periplasm] + proton [periplasm] ⇌ 2-Dehydro-3-deoxy-D-gluconate [cytoplasm] + proton [cytoplasm]

10. 4-Aminobutanoate diffusion extracellular to periplasm
   4-Aminobutanoate [extracellular] ⇌ 4-Aminobutanoate [periplasm]

11. 4-aminobutyrate reversible transport in via proton symport, irreversible, periplasmatic
   4-Aminobutanoate [periplasm] + proton [periplasm] → 4-Aminobutanoate [cytoplasm] + proton [cytoplasm]

12. 4-aminobutyrate/glutamate antiport, periplasmatic
   4-Aminobutanoate [cytoplasm] + L-glutamate [periplasm] ⇌ 4-Aminobutanoate [periplasm] + L-glutamate [cytoplasm]

13. acetaldehyde diffusion extracellular to periplasm
   Acetaldehyde [extracellular] ⇌ Acetaldehyde [periplasm]

14. Acetaldehyde Reversible Transport, periplasmatic
   Acetaldehyde [periplasm] ⇌ Acetaldehyde [cytoplasm]

15. N-acetyl-D-glucosamine diffusion extracellular to periplasm
   N-acetyl-D-glucosamine [extracellular] ⇌ N-acetyl-D-glucosamine [periplasm]

16. N-Acetyl-D-glucosamine transport via PEP:Pyr PTS, periplasmatic
   N-acetyl-D-glucosamine [periplasm] + Phosphoenolpyruvate [cytoplasm] → N-acetyl-D-glucosamine 6-phosphate(2-) [cytoplasm] + Pyruvate [cytoplasm]

17. acetate diffusion extracellular to periplasm
   Acetate [extracellular] ⇌ Acetate [periplasm]

18. acetate transporter, periplasmatic
   Acetate [periplasm] ⇌ Acetate [cytoplasm]

19. Adenosylcobalamin diffusion extracellular to periplasm
   Adenosylcobalamin [extracellular] ⇌ Adenosylcobalamin [periplasm]

20. Adenosylcobalamin transport via ABC system, periplasmatic
   Adenosylcobalamin [periplasm] + ATP [cytoplasm] + Water [cytoplasm] → Adenosylcobalamin [cytoplasm] + ADP [cytoplasm] + proton [cytoplasm] + hydrogenphosphate [cytoplasm]

21. 2-Oxoglutarate diffusion extracellular to periplasm
   2-Oxoglutarate [extracellular] ⇌ 2-Oxoglutarate [periplasm]

22. 2-oxoglutarate reversible transport via symport, periplasmatic
   2-Oxoglutarate [periplasm] + proton [periplasm] ⇌ 2-Oxoglutarate [cytoplasm] + proton [cytoplasm]

23. L-alanyl-L-aspartate diffusion extracellular to periplasm
   L-alanyl-L-aspartate [extracellular] ⇌ L-alanyl-L-aspartate [periplasm]

24. L-alanyl-L-aspartate transport via ABC system, periplasmatic
   L-alanyl-L-aspartate [periplasm] + ATP [cytoplasm] + Water [cytoplasm] → ADP [cytoplasm] + L-alanyl-L-aspartate [cytoplasm] + proton [cytoplasm] + hydrogenphosphate [cytoplasm]

25. L-alanyl-L-glutamine diffusion extracellular to periplasm
   L-alanyl-L-glutamine [extracellular] ⇌ L-alanyl-L-glutamine [periplasm]

26. L-alanyl-L-glutamine transport via ABC system, periplasmatic
   L-alanyl-L-glutamine [periplasm] + ATP [cytoplasm] + Water [cytoplasm] → ADP [cytoplasm] + L-alanyl-L-glutamine [cytoplasm] + proton [cytoplasm] + hydrogenphosphate [cytoplasm]

27. L-alanyl-L-glutamate diffusion extracellular to periplasm
   L-alanyl-L-glutamate [extracellular] ⇌ L-alanyl-L-glutamate [periplasm]

28. L-alanyl-L-glutamate transport via ABC system, periplasmatic
   L-alanyl-L-glutamate [periplasm] + ATP [cytoplasm] + Water [cytoplasm] → ADP [cytoplasm] + L-alanyl-L-glutamate [cytoplasm] + proton [cytoplasm] + hydrogenphosphate [cytoplasm]

29. L-alanylglycine diffusion extracellular to periplasm
   L-alanylglycine [extracellular] ⇌ L-alanylglycine [periplasm]

30. L-alanylglycine transport via ABC system, periplasmatic
   L-alanylglycine [periplasm] + ATP [cytoplasm] + Water [cytoplasm] → ADP [cytoplasm] + L-alanylglycine [cytoplasm] + proton [cytoplasm] + hydrogenphosphate [cytoplasm]

31. L-alanyl-L-histidine diffusion extracellular to periplasm
   L-alanyl-L-histidine [extracellular] ⇌ L-alanyl-L-histidine [periplasm]

32. L-alanyl-L-histidine transport via ABC system, periplasmatic
   L-alanyl-L-histidine [periplasm] + ATP [cytoplasm] + Water [cytoplasm] → ADP [cytoplasm] + L-alanyl-L-histidine [cytoplasm] + proton [cytoplasm] + hydrogenphosphate [cytoplasm]

33. L-alanyl-L-leucine diffusion extracellular to periplasm
   L-alanyl-L-leucine [extracellular] ⇌ L-alanyl-L-leucine [periplasm]

34. L-alanyl-L-leucine transport via ABC system, periplasmatic
   L-alanyl-L-leucine [periplasm] + ATP [cytoplasm] + Water [cytoplasm] → ADP [cytoplasm] + L-alanyl-L-leucine [cytoplasm] + proton [cytoplasm] + hydrogenphosphate [cytoplasm]

35. L-alanyl-L-threonine diffusion extracellular to periplasm
   L-alanyl-L-threonine [extracellular] ⇌ L-alanyl-L-threonine [periplasm]

36. L-alanyl-L-threonine transport via ABC system, periplasmatic
   L-alanyl-L-threonine [periplasm] + ATP [cytoplasm] + Water [cytoplasm] → ADP [cytoplasm] + L-alanyl-L-threonine [cytoplasm] + proton [cytoplasm] + hydrogenphosphate [cytoplasm]

37. D-alanine diffusion extracellular to periplasm
   D-alanine [extracellular] ⇌ D-alanine [periplasm]

38. D-Alanine Transport via Proton Symport, periplasmatic
   D-alanine [periplasm] + proton [periplasm] ⇌ D-alanine [cytoplasm] + proton [cytoplasm]

39. L-arabinose diffusion extracellular to periplasm
   L-arabinose [extracellular] ⇌ L-arabinose [periplasm]

40. L-arabinose transport via ABC system, periplasmatic, EC 3.6.3.17
   L-arabinose [periplasm] + ATP [cytoplasm] + Water [cytoplasm] → ADP [cytoplasm] + L-arabinose [cytoplasm] + proton [cytoplasm] + hydrogenphosphate [cytoplasm]

41. L-arabinose transport via proton symport, periplasmatic
   L-arabinose [periplasm] + proton [periplasm] ⇌ L-arabinose [cytoplasm] + proton [cytoplasm]

42. Arbutin diffusion extracellular to periplasm
   Arbutin [extracellular] ⇌ Arbutin [periplasm]

43. arbutin transport via PEP:Pyr PTS, periplasmatic
   Arbutin [periplasm] + Phosphoenolpyruvate [cytoplasm] → Arbutin 6-phosphate [cytoplasm] + Pyruvate [cytoplasm]

44. L-arginine diffusion extracellular to periplasm
   L-arginine [extracellular] ⇌ L-arginine [periplasm]

45. L-arginine transport via ABC system, periplasmatic, EC 3.6.3.21
   L-arginine [periplasm] + ATP [cytoplasm] + Water [cytoplasm] → ADP [cytoplasm] + L-arginine [cytoplasm] + proton [cytoplasm] + hydrogenphosphate [cytoplasm]

46. Y+Lat2 Utilized Transport, periplasmatic
   L-arginine [periplasm] + Ornithine [cytoplasm] ⇌ L-arginine [cytoplasm] + Ornithine [periplasm]

47. Ornithine diffusion extracellular to periplasm
   Ornithine [extracellular] ⇌ Ornithine [periplasm]

48. putrescine/ornithine antiporter, periplasmatic
   Ornithine [cytoplasm] + Putrescine [periplasm] ⇌ Ornithine [periplasm] + Putrescine [cytoplasm]

49. arsenite diffusion extracellular to periplasm
   arsenite [extracellular] ⇌ arsenite [periplasm]

50. arsenite transport via diffusion, periplasmatic
   arsenite [periplasm] ⇌ arsenite [cytoplasm]

51. arsenate diffusion extracellular to periplasm
   arsenate [extracellular] ⇌ arsenate [periplasm]

52. Arsenate transport via permease, periplasmatic
   arsenate [periplasm] ⇌ arsenate [cytoplasm]

53. L-aspartate diffusion extracellular to periplasm
   L-aspartate [extracellular] ⇌ L-aspartate [periplasm]

54. L-aspartate transport via ABC system, periplasmatic, EC 3.6.3.21
   L-aspartate [periplasm] + ATP [cytoplasm] + Water [cytoplasm] → ADP [cytoplasm] + L-aspartate [cytoplasm] + proton [cytoplasm] + hydrogenphosphate [cytoplasm]

55. Aspartate transport via proton symport (2 H) irreversible, periplasmatic
   L-aspartate [periplasm] + 2 proton [periplasm] → L-aspartate [cytoplasm] + 2 proton [cytoplasm]

56. L-asparate transport via proton symport (3 H), periplasmatic
   L-aspartate [periplasm] + 3 proton [periplasm] → L-aspartate [cytoplasm] + 3 proton [cytoplasm]

57. L-aspartate transport in via proton symport, periplasmatic
   L-aspartate [periplasm] + proton [periplasm] → L-aspartate [cytoplasm] + proton [cytoplasm]

58. butanesulfonate diffusion extracellular to periplasm
   butanesulfonate [extracellular] ⇌ butanesulfonate [periplasm]

59. butanesulfonate transport via ABC system, periplasmatic
   ATP [cytoplasm] + butanesulfonate [periplasm] + Water [cytoplasm] → ADP [cytoplasm] + butanesulfonate [cytoplasm] + proton [cytoplasm] + hydrogenphosphate [cytoplasm]

60. calcium(2+) diffusion extracellular to periplasm, EC 3.6.3.8
   calcium(2+) [extracellular] ⇌ calcium(2+) [periplasm]

61. Calcium transport via proton antiport, irreversible, periplasmatic
   calcium(2+) [periplasm] + proton [cytoplasm] → calcium(2+) [cytoplasm] + proton [periplasm]

62. Cob(I)alamin diffusion extracellular to periplasm
   Cob(I)alamin [extracellular] ⇌ Cob(I)alamin [periplasm]

63. Cob(1)alamin transport via ABC system, periplasmatic, EC 3.6.3.33
   ATP [cytoplasm] + Cob(I)alamin [periplasm] + Water [cytoplasm] → ADP [cytoplasm] + Cob(I)alamin [cytoplasm] + proton [cytoplasm] + hydrogenphosphate [cytoplasm]

64. Cob(II)alamin diffusion extracellular to periplasm
   Cob(II)alamin [extracellular] ⇌ Cob(II)alamin [periplasm]

65. Cob(II)alamin transport via ABC system, periplasmatic
   ATP [cytoplasm] + Cob(II)alamin [periplasm] + Water [cytoplasm] → ADP [cytoplasm] + Cob(II)alamin [cytoplasm] + proton [cytoplasm] + hydrogenphosphate [cytoplasm]

66. cadmium transport out via ABC system, periplasmatic
   ATP [cytoplasm] + Cadmium [cytoplasm] + Water [cytoplasm] → ADP [cytoplasm] + Cadmium [periplasm] + proton [cytoplasm] + hydrogenphosphate [cytoplasm]

67. cadmium transport out via antiport, reversible, periplasmatic
   Cadmium [cytoplasm] + proton [periplasm] + potassium [periplasm] ⇌ Cadmium [periplasm] + proton [cytoplasm] + potassium [cytoplasm]

68. Cadmium diffusion extracellular to periplasm
   Cadmium [extracellular] ⇌ Cadmium [periplasm]

69. potassium transport via uniport reversible (facilitated diffusion), periplasmatic
   potassium [periplasm] ⇌ potassium [cytoplasm]

70. potassium proton antiporter irreversible, periplasmatic
   proton [periplasm] + potassium [cytoplasm] → proton [cytoplasm] + potassium [periplasm]

71. potassium diffusion extracellular to periplasm
   potassium [extracellular] ⇌ potassium [periplasm]

72. ZN2t4, periplasmatic
   proton [periplasm] + potassium [periplasm] + Zinc [cytoplasm] ⇌ proton [cytoplasm] + potassium [cytoplasm] + Zinc [periplasm]

73. Zinc diffusion extracellular to periplasm
   Zinc [extracellular] ⇌ Zinc [periplasm]

74. zinc transport via ABC system, periplasmatic, EC 3.6.3.5
   ATP [cytoplasm] + Water [cytoplasm] + Zinc [periplasm] → ADP [cytoplasm] + proton [cytoplasm] + hydrogenphosphate [cytoplasm] + Zinc [cytoplasm]

75. cellobiose diffusion extracellular to periplasm
   cellobiose [extracellular] ⇌ cellobiose [periplasm]

76. cellobiose transport via PEPPyr PTS, periplasmatic
   cellobiose [periplasm] + Phosphoenolpyruvate [cytoplasm] → 6-Phospho-beta-D-glucosyl-(1,4)-D-glucose [cytoplasm] + Pyruvate [cytoplasm]

77. L-cysteinylglycine diffusion extracellular to periplasm
   L-cysteinylglycine [extracellular] ⇌ L-cysteinylglycine [periplasm]

78. L-cysteinylglycine transport via ABC system, periplasmatic
   ATP [cytoplasm] + L-cysteinylglycine [periplasm] + Water [cytoplasm] → ADP [cytoplasm] + L-cysteinylglycine [cytoplasm] + proton [cytoplasm] + hydrogenphosphate [cytoplasm]

79. Citrate diffusion extracellular to periplasm
   Citrate [extracellular] ⇌ Citrate [periplasm]

80. Citrate transport via succinate antiport, periplasmatic
   Citrate [periplasm] + Succinate [cytoplasm] ⇌ Citrate [cytoplasm] + Succinate [periplasm]

81. succinate transport via proton symport (2 H), periplasmatic
   2 proton [periplasm] + Succinate [periplasm] → 2 proton [cytoplasm] + Succinate [cytoplasm]

82. succinate transport via proton symport, periplasmatic
   proton [periplasm] + Succinate [periplasm] ⇌ proton [cytoplasm] + Succinate [cytoplasm]

83. Succintate transport via proton symport (3 H), periplasmatic
   3 proton [periplasm] + Succinate [periplasm] → 3 proton [cytoplasm] + Succinate [cytoplasm]

84. Succinate diffusion extracellular to periplasm
   Succinate [extracellular] ⇌ Succinate [periplasm]

85. iron (III) dicitrate transport via ABC system, periplasmatic
   ATP [cytoplasm] + 2 Citrate [periplasm] + Fe3+ [periplasm] + Water [cytoplasm] → ADP [cytoplasm] + 2 Citrate [cytoplasm] + Fe3+ [cytoplasm] + proton [cytoplasm] + hydrogenphosphate [cytoplasm]

86. Chloride diffusion extracellular to periplasm
   Chloride [extracellular] ⇌ Chloride [periplasm]

87. Major Facilitator(MFS) TCDB:2.A.1.14.6, periplasmatic
   Chloride [periplasm] ⇌ Chloride [cytoplasm]

88. carbon dioxide diffusion extracellular to periplasm
   Carbon dioxide [extracellular] ⇌ Carbon dioxide [periplasm]

89. CO2 Transporter via Diffusion, periplasmatic
   Carbon dioxide [periplasm] ⇌ Carbon dioxide [cytoplasm]

90. Co2+ diffusion extracellular to periplasm
   Co2+ [extracellular] ⇌ Co2+ [periplasm]

91. cobalt transport in/out via permease (no H+), periplasmatic
   Co2+ [cytoplasm] ⇌ Co2+ [periplasm]

92. L-Carnitine diffusion extracellular to periplasm
   L-Carnitine [extracellular] ⇌ L-Carnitine [periplasm]

93. Carnitine/butyrobetaine antiporter, periplasmatic
   L-Carnitine [periplasm] + gamma-butyrobetaine [cytoplasm] ⇌ L-Carnitine [cytoplasm] + gamma-butyrobetaine [periplasm]

94. gamma-butyrobetaine diffusion extracellular to periplasm
   gamma-butyrobetaine [extracellular] ⇌ gamma-butyrobetaine [periplasm]

95. cytosine diffusion extracellular to periplasm
   cytosine [extracellular] ⇌ cytosine [periplasm]

96. cytosine transport in via proton symport, periplasmatic
   cytosine [periplasm] + proton [periplasm] → cytosine [cytoplasm] + proton [cytoplasm]

97. crotonobetaine diffusion extracellular to periplasm
   crotonobetaine [extracellular] ⇌ crotonobetaine [periplasm]

98. Crotonobetaine transport, periplasmatic
   crotonobetaine [cytoplasm] → crotonobetaine [periplasm]

99. Cu2+ diffusion extracellular to periplasm
   Cu2+ [extracellular] ⇌ Cu2+ [periplasm]

100. Copper transport via ABC system, periplasmatic
   ATP [cytoplasm] + Cu2+ [periplasm] + Water [cytoplasm] → ADP [cytoplasm] + Cu2+ [cytoplasm] + proton [cytoplasm] + hydrogenphosphate [cytoplasm]

101. Copper export via ATPase, periplasmatic
   ATP [cytoplasm] + Cu2+ [cytoplasm] + Water [cytoplasm] → ADP [cytoplasm] + Cu2+ [periplasm] + proton [cytoplasm] + hydrogenphosphate [cytoplasm]

102. Cyanate diffusion extracellular to periplasm
   Cyanate [extracellular] ⇌ Cyanate [periplasm]

103. Cyanate transport via proton symport, periplasmatic
   Cyanate [periplasm] + proton [periplasm] → Cyanate [cytoplasm] + proton [cytoplasm]

104. 2-deoxy-D-ribose diffusion extracellular to periplasm
   2-deoxy-D-ribose [extracellular] ⇌ 2-deoxy-D-ribose [periplasm]

105. Deoxyribose transport via ABC system, periplasmatic
   ATP [cytoplasm] + 2-deoxy-D-ribose [periplasm] + Water [cytoplasm] → ADP [cytoplasm] + 2-deoxy-D-ribose [cytoplasm] + proton [cytoplasm] + hydrogenphosphate [cytoplasm]

106. etha[c] diffusion extracellular to periplasm
   Ethanolamine [extracellular] ⇌ Ethanolamine [periplasm]

107. Ethanolamine transport in via proton symport, periplasmatic
   Ethanolamine [periplasm] + proton [periplasm] → Ethanolamine [cytoplasm] + proton [cytoplasm]

108. ethanesulfonate diffusion extracellular to periplasm
   ethanesulfonate [extracellular] ⇌ ethanesulfonate [periplasm]

109. ethanesulfonate transport via ABC system, periplasmatic
   ATP [cytoplasm] + ethanesulfonate [periplasm] + Water [cytoplasm] → ADP [cytoplasm] + ethanesulfonate [cytoplasm] + proton [cytoplasm] + hydrogenphosphate [cytoplasm]

110. ethanol diffusion extracellular to periplasm
   Ethanol [extracellular] ⇌ Ethanol [periplasm]

111. ethanol reversible transport via proton symport, periplasmatic
   Ethanol [periplasm] + proton [periplasm] ⇌ Ethanol [cytoplasm] + proton [cytoplasm]

112. Fe2+ diffusion extracellular to periplasm
   Fe2+ [extracellular] ⇌ Fe2+ [periplasm]

113. iron (II) transport via ABC system, periplasmatic
   ATP [cytoplasm] + Fe2+ [periplasm] + Water [cytoplasm] → ADP [cytoplasm] + Fe2+ [cytoplasm] + proton [cytoplasm] + hydrogenphosphate [cytoplasm]

114. Fe3+ diffusion extracellular to periplasm
   Fe3+ [extracellular] ⇌ Fe3+ [periplasm]

115. iron (III) transport via ABC system, periplasmatic, EC 3.6.3.30
   ATP [cytoplasm] + Fe3+ [periplasm] + Water [cytoplasm] → ADP [cytoplasm] + Fe3+ [cytoplasm] + proton [cytoplasm] + hydrogenphosphate [cytoplasm]

116. iron III transport, periplasmatic
   Fe3+ [periplasm] → Fe3+ [cytoplasm]

117. Ferrichrome diffusion extracellular to periplasm
   Ferrichrome [extracellular] ⇌ Ferrichrome [periplasm]

118. Ferrichrome transport via ABC module, periplasmatic, EC 3.6.3.34
   ATP [cytoplasm] + Ferrichrome [periplasm] + Water [cytoplasm] → ADP [cytoplasm] + Ferrichrome [cytoplasm] + proton [cytoplasm] + hydrogenphosphate [cytoplasm]

119. Formate diffusion extracellular to periplasm
   Formate [extracellular] ⇌ Formate [periplasm]

120. formate transport in via proton symport, periplasmatic
   Formate [periplasm] + proton [periplasm] ⇌ Formate [cytoplasm] + proton [cytoplasm]

121. D-Fructose diffusion extracellular to periplasm
   D-Fructose [extracellular] ⇌ D-Fructose [periplasm]

122. D-fructose transport via PEP:Pyr PTS, periplasmatic
   D-Fructose [periplasm] + Phosphoenolpyruvate [cytoplasm] → D-Fructose 1-phosphate [cytoplasm] + Pyruvate [cytoplasm]

123. Fumarate diffusion extracellular to periplasm
   Fumarate [extracellular] ⇌ Fumarate [periplasm]

124. Fumarate transport via proton symport (2 H), periplasmatic
   Fumarate [periplasm] + 2 proton [periplasm] → Fumarate [cytoplasm] + 2 proton [cytoplasm]

125. Fumarate transport via diffusion, periplasmatic
   Fumarate [cytoplasm] ⇌ Fumarate [periplasm]

126. D-Galactonate diffusion extracellular to periplasm
   D-Galactonate [extracellular] ⇌ D-Galactonate [periplasm]

127. D-galactonate transport via proton symport, reversible, periplasmatic
   D-Galactonate [periplasm] + proton [periplasm] ⇌ D-Galactonate [cytoplasm] + proton [cytoplasm]

128. galactitol diffusion extracellular to periplasm
   galactitol [extracellular] ⇌ galactitol [periplasm]

129. Galactitol transport via PEP:Pyr PTS, periplasmatic
   galactitol [periplasm] + Phosphoenolpyruvate [cytoplasm] → Galactitol 1-phosphate [cytoplasm] + Pyruvate [cytoplasm]

130. galacturonate transport in via proton symport, periplasmatic
   D-Galacturonate [cytoplasm] + proton [cytoplasm] ⇌ D-Galacturonate [periplasm] + proton [periplasm]

131. D-Galacturonate diffusion extracellular to periplasm
   D-Galacturonate [extracellular] ⇌ D-Galacturonate [periplasm]

132. D-Galactose diffusion extracellular to periplasm
   D-Galactose [extracellular] ⇌ D-Galactose [periplasm]

133. D-galactose transport via ABC system, periplasmatic, EC 3.6.3.17
   ATP [cytoplasm] + D-Galactose [periplasm] + Water [cytoplasm] → ADP [cytoplasm] + D-Galactose [cytoplasm] + proton [cytoplasm] + hydrogenphosphate [cytoplasm]

134. D-Galactose Transport via Proton Symport, periplasmatic
   D-Galactose [periplasm] + 2 proton [periplasm] ⇌ D-Galactose [cytoplasm] + 2 proton [cytoplasm]

135. D-Glucosamine diffusion extracellular to periplasm
   D-Glucosamine [extracellular] ⇌ D-Glucosamine [periplasm]

136. D-glucosamine transport via PEP:Pyr PTS, periplasmatic
   D-Glucosamine [periplasm] + Phosphoenolpyruvate [cytoplasm] → D-Glucosamine 6-phosphate [cytoplasm] + Pyruvate [cytoplasm]

137. gamma-butyrobetaine transport, periplasmatic
   gamma-butyrobetaine [cytoplasm] → gamma-butyrobetaine [periplasm]

138. glycolaldehyde diffusion extracellular to periplasm
   glycolaldehyde [extracellular] ⇌ glycolaldehyde [periplasm]

139. Glycoaldehydye reversible transport, periplasmatic
   glycolaldehyde [periplasm] ⇌ glycolaldehyde [cytoplasm]

140. D-glucuronate diffusion extracellular to periplasm
   D-glucuronate [extracellular] ⇌ D-glucuronate [periplasm]

141. glucuronate transport in via proton symport, periplasmatic
   D-glucuronate [periplasm] + proton [periplasm] ⇌ D-glucuronate [cytoplasm] + proton [cytoplasm]

142. D-glucose diffusion extracellular to periplasm
   D-glucose [extracellular] ⇌ D-glucose [periplasm]

143. D-glucose transport via ABC system, periplasmatic, EC 3.6.3.17
   ATP [cytoplasm] + D-glucose [periplasm] + Water [cytoplasm] → ADP [cytoplasm] + D-glucose [cytoplasm] + proton [cytoplasm] + hydrogenphosphate [cytoplasm]

144. D-glucose transport via PEP:Pyr PTS, periplasmatic
   D-glucose [periplasm] + Phosphoenolpyruvate [cytoplasm] → D-Glucose 6-phosphate [cytoplasm] + Pyruvate [cytoplasm]

145. L-glutamine diffusion extracellular to periplasm
   L-glutamine [extracellular] ⇌ L-glutamine [periplasm]

146. L-glutamine transport via ABC system, periplasmatic, EC 3.6.3.21
   ATP [cytoplasm] + L-glutamine [periplasm] + Water [cytoplasm] → ADP [cytoplasm] + L-glutamine [cytoplasm] + proton [cytoplasm] + hydrogenphosphate [cytoplasm]

147. L-glutamate diffusion extracellular to periplasm
   L-glutamate [extracellular] ⇌ L-glutamate [periplasm]

148. L-glutamate transport via ABC system, periplasmatic, EC 3.6.3.21
   ATP [cytoplasm] + L-glutamate [periplasm] + Water [cytoplasm] → ADP [cytoplasm] + L-glutamate [cytoplasm] + proton [cytoplasm] + hydrogenphosphate [cytoplasm]

149. L-glutamate transport in via proton symport, periplasmatic
   L-glutamate [periplasm] + proton [periplasm] → L-glutamate [cytoplasm] + proton [cytoplasm]

150. Major Facilitator (Mfs) Tcdb:2.A.18.6.3, periplasmatic
   L-glutamate [periplasm] + Sodium [periplasm] → L-glutamate [cytoplasm] + Sodium [cytoplasm]

151. Glycyl-L-asparagine diffusion extracellular to periplasm
   Glycyl-L-asparagine [extracellular] ⇌ Glycyl-L-asparagine [periplasm]

152. Glycyl-L-asparagine transport via ABC system, periplasmatic
   ATP [cytoplasm] + Glycyl-L-asparagine [periplasm] + Water [cytoplasm] → ADP [cytoplasm] + Glycyl-L-asparagine [cytoplasm] + proton [cytoplasm] + hydrogenphosphate [cytoplasm]

153. Glycyl-L-aspartate diffusion extracellular to periplasm
   Glycyl-L-aspartate [extracellular] ⇌ Glycyl-L-aspartate [periplasm]

154. Glycyl-L-aspartate transport via ABC system, periplasmatic
   ATP [cytoplasm] + Glycyl-L-aspartate [periplasm] + Water [cytoplasm] → ADP [cytoplasm] + Glycyl-L-aspartate [cytoplasm] + proton [cytoplasm] + hydrogenphosphate [cytoplasm]

155. glycine betaine diffusion extracellular to periplasm
   glycine betaine [extracellular] ⇌ glycine betaine [periplasm]

156. Glycine betaine transport via ABC system, periplasmatic
   ATP [cytoplasm] + glycine betaine [periplasm] + Water [cytoplasm] → ADP [cytoplasm] + glycine betaine [cytoplasm] + proton [cytoplasm] + hydrogenphosphate [cytoplasm]

157. Glycerol 3-phosphate diffusion extracellular to periplasm
   Glycerol 3-phosphate [extracellular] ⇌ Glycerol 3-phosphate [periplasm]

158. sn-Glycerol 3-phosphate transport via ABC system, periplasmatic, EC 3.6.3.20
   ATP [cytoplasm] + Glycerol 3-phosphate [periplasm] + Water [cytoplasm] → ADP [cytoplasm] + Glycerol 3-phosphate [cytoplasm] + proton [cytoplasm] + hydrogenphosphate [cytoplasm]

159. glycerol-3-phosphate transport in via proton symport irreversible, periplasmatic
   Glycerol 3-phosphate [periplasm] + proton [periplasm] → Glycerol 3-phosphate [cytoplasm] + proton [cytoplasm]

160. Gly-Cys diffusion extracellular to periplasm
   Gly-Cys [extracellular] ⇌ Gly-Cys [periplasm]

161. Gly-Cys ABC transporter, periplasmatic
   ATP [cytoplasm] + Gly-Cys [periplasm] + Water [cytoplasm] → ADP [cytoplasm] + Gly-Cys [cytoplasm] + proton [cytoplasm] + hydrogenphosphate [cytoplasm]

Subsystem: Transport, periplasmatic